Pyridoxal 5'-phosphate biosynthesis in Propionibacterium acidifaciens F0233

Class: Cofactor biosynthesis. Proteins placed by automatic annotation (unreviewed entries).

Member: pyridoxal 5'-phosphate synthase (glutamine hydrolyzing) (EC 4.3.3.6). Genes: pdxS (HMPREF0682_1336, U2QB65)
  aldehydo-D-ribose 5-phosphate + D-glyceraldehyde 3-phosphate + L-glutamine = pyridoxal 5'-phosphate + L-glutamate + phosphate + 3 H2O + H(+) [RHEA:31507]
Member: pyridoxal 5'-phosphate synthase (glutamine hydrolyzing) (EC 4.3.3.6); glutaminase (EC 3.5.1.2). Genes: pdxT (HMPREF0682_1337, U2RJD4)
  aldehydo-D-ribose 5-phosphate + D-glyceraldehyde 3-phosphate + L-glutamine = pyridoxal 5'-phosphate + L-glutamate + phosphate + 3 H2O + H(+) [RHEA:31507]
  L-glutamine + H2O = L-glutamate + NH4(+) [RHEA:15889]
